Organism: Candidatus Regiella insecticola LSR1. Proteins placed by automatic annotation (unreviewed entries).

Sub-pathway: XMP from IMP
Step 1 of 1: IMP dehydrogenase (EC 1.1.1.205). Genes: guaB (REG_0411, E0WR39)
  IMP + NAD(+) + H2O = XMP + NADH + H(+) [RHEA:11708]

Pathway: XMP biosynthesis via de novo pathway (purine metabolism) in Candidatus Regiella insecticola LSR1.
